MapMan bin: Carbohydrate metabolism > nucleotide sugar biosynthesis > UDP-L-arabinose biosynthesis
Species: Utricularia gibba
Database: MapMan bin assignment (PLAZA 5.0)
Identifier: 3.13.7
Parent bin: Carbohydrate metabolism > nucleotide sugar biosynthesis
Child terms with annotated genes: Carbohydrate metabolism > nucleotide sugar biosynthesis > UDP-L-arabinose biosynthesis > UDP-D-xylose 4-epimerase (3); Carbohydrate metabolism > nucleotide sugar biosynthesis > UDP-L-arabinose biosynthesis > salvage biosynthesis (2); Carbohydrate metabolism > nucleotide sugar biosynthesis > UDP-L-arabinose biosynthesis > UDP-L-arabinose mutase (5)

Carbohydrate metabolism > nucleotide sugar biosynthesis > UDP-L-arabinose biosynthesis > UDP-D-xylose 4-epimerase (3):
unitig_748.g8276, unitig_32.g10879, unitig_85.g27317

Carbohydrate metabolism > nucleotide sugar biosynthesis > UDP-L-arabinose biosynthesis > salvage biosynthesis (2):
- unitig_32.g11648
- unitig_748.g8176

Carbohydrate metabolism > nucleotide sugar biosynthesis > UDP-L-arabinose biosynthesis > UDP-L-arabinose mutase (5):
unitig_22.g6252 unitig_22.g6488 unitig_61.g26209 unitig_62.g23389 unitig_8.g3029
